One subsystem of 2026100.4 (emmamglass/Gardnerella_Pangenome), a genome-scale metabolic model of Gardnerella kenyensis: 3 reactions and 5 genes.
The model file names no subsystems; reactions are grouped by the subsystem or pathway that their identifiers have in BiGG, VMH, KEGG or MetaCyc, so a group may be only a fragment of its pathway.
The model names genes by KEGG entries, such as mah:MEALZ_2286. These are probably homologs, not this organism's own genes.

- Nitrite + 3 NADH + 4 H+ → NH4OH + H2O + 3 NAD in the cytosol. ammonium-hydroxide:NADP+ oxidoreductase (EC 1.7.1.4), encoded by mah:MEALZ_2286.
- Carbamate + ATP ⇌ ADP + Carbamoylphosphate in the cytosol. ATP:carbamate phosphotransferase (EC 2.7.2.2), encoded by gva:HMPREF0424_0918 or gva:HMPREF0424_0917 or haxi:HAALTHF_04080n.
- N2 + 16 H2O + 16 ATP + 8 Reducedferredoxin ⇌ H2 + 16 ADP + 16 Phosphate + 2 NH3 + 6 H+ + 8 Oxidizedferredoxin in the cytosol. reduced ferredoxin:dinitrogen oxidoreductase (ATP-hydrolysing) (EC 1.18.6.1), encoded by con:TQ29_04800.

Genes: mah:MEALZ_2286, gva:HMPREF0424_0918, gva:HMPREF0424_0917, haxi:HAALTHF_04080n, con:TQ29_04800

Subsystem: Nitrogen metabolism